# Cellular respiration > oxidative phosphorylation > NADH dehydrogenase complex > non-core modules > alpha subcomplex > component NDUFA13

Organism: Magnolia biondii
Source: MapMan bin assignment (PLAZA 5.0)

Genes assigned to this bin (1):
- MBI10_g44933_MAGBIO

Identifier: 2.4.1.4.1.10
Parent bin: Cellular respiration > oxidative phosphorylation > NADH dehydrogenase complex > non-core modules > alpha subcomplex
